A pathway in Sus scrofa.

How the pathway is wired (the order is not curated; it follows the arrows of the diagram):
1. (EIF2B3, EIF2B4, EIF2B1, EIF2B2, EIF2B5) leads to (EIF2S2, EIF2S3, EIF2S1)
2. EEF2K leads to EEF2
3. (EIF2AK1, EIF2AK2, EIF2AK3) inhibits (EIF2S2, EIF2S3, EIF2S1)
4. EIF6 inhibits Recruitment of 60S subunit and first peptide bond
5. EIF5A leads to AUG
6. (EIF4EBP1, EIF4EBP2, EIF4EBP3) inhibits EIF4E

Also drawn, without a connecting line: (EIF1AY, EIF5B, EIF1AX (EIF1AY)); Elongation (EEF1A1, EEF1B2, EEF1A2, EEF1G, EEF1D); (PAIP1, PABPC1); (EIF4G3, EIF4G1); EIF1; (EIF3B, EIF3H, CLUH, EIF3S2, EIF3G, EIF3D, EIF3J, EIF3E, EIF3S8 (LOC110260088), EIF3A, EIF3F); (EIF4A1, EIF4B, EIF4H, EIF4A2); Termination (ETF1, GSPT2)

Members (48): EIF2AK1, ETF1, EIF4EBP1, EIF2B3, GSPT2, EIF1, EEF1A1, PAIP1, EIF1AY, EIF4A1, EIF3B, EIF4G3, EIF3H, EIF5, CLUH, EIF2S2, EIF4B, EIF4H, EIF2S3, EIF2B4, EIF4EBP2, EIF6, EIF2AK2, EIF2B1, EIF4G1, EIF5B, EEF1B2, EEF1A2, PABPC1, EIF3G, EIF3D, EEF1G, EIF2S1, EIF3J, EEF2K, EIF2B2, EIF4A2, EIF4E, EEF2, EIF4EBP3, EIF3E, EEF1D, LOC110260088, EIF3A, EIF2B5, EIF2AK3, EIF5A, EIF3F

Pathway name: Translation factors
Organism: Sus scrofa. WikiPathways WP107.
This pathway was inferred from Homo sapiens pathway WP107.gpml (WP107_r137517) with a 92.0% conversion rate.
Classified as: translation pathway

Protein synthesis is the ultimate step of gene expression and a key control point for regulation. In particular, it enables cells to rapidly manipulate protein production without new mRNA synthesis, processing, or export. This pathway gives an overview of the translation factors involved in this process.

Proteins on this pathway have targeted assays available via the CPTAC Assay Portal.

Diagram labels: Initiation; Binds aminoacyl-tRNA; Translocation; 60S Subunit; Guanine Nucleotide Exchange; 40S Subunit; Recruitment of 43S Pre-initiation Complex; scanning; Cap Binding Complex
Notes on components:
- EIF2AK2: now E2K2 HUMAN
- EIF4G1: TrEMBL accession number O43177 refers to same protein.
References:
- Dever TE (2002) Gene-specific regulation by general translation factors. Cell. PMID 11909525